A KEGG organism pathway
Organism: Pituophis catenifer annectens (San Diego gophersnake) (Eukaryotes > Animals > Reptiles > Squamata)
The steps and any description are KEGG's general ones. This genome's genes are matched to them by orthology.

Reaction sequence 1
(1) D-Glucose 1-phosphate => UDP-glucose. UTP + D-Glucose 1-phosphate <=> Diphosphate + UDP-glucose (R00289, EC 2.7.7.9). Catalysed by UTP--glucose-1-phosphate uridylyltransferase: UGP2 (139309023).
(2) UDP-glucose <=> UDP-glucuronate. UDP-glucose + H2O + 2 NAD+ <=> UDP-glucuronate + 2 NADH + 2 H+ (R00286, EC 1.1.1.22). Catalysed by UDPglucose 6-dehydrogenase: UGDH (139320358).
(3) UDP-glucuronate <=> beta-D-Glucuronoside. UDP-glucuronate + ROH <=> UDP + beta-D-Glucuronoside (R01383, EC 2.4.1.17). Catalysed by glucuronosyltransferase: 139309074.
(4) beta-D-Glucuronoside => D-Glucuronate. H2O + beta-D-Glucuronoside <=> D-Glucuronate + Alcohol (R01478, EC 3.2.1.31). Catalysed by beta-glucuronidase: GUSB (139318656); klotho: KL (139316974).
(5) D-Glucuronate <=> L-Gulonate. L-Gulonate + NADP+ <=> D-Glucuronate + NADPH + H+ (R01481, EC 1.1.1.2). Catalysed by alcohol dehydrogenase (NADP+): AKR1A1 (139314089).
(6) L-Gulonate => L-Gulono-1,4-lactone. L-Gulono-1,4-lactone + H2O <=> L-Gulonate (R02933, EC 3.1.1.17). Catalysed by gluconolactonase: RGN (139316503).
(7) L-Gulono-1,4-lactone => Ascorbate. L-Gulono-1,4-lactone + Oxygen <=> L-xylo-Hexulonolactone + Hydrogen peroxide (R03184, EC 1.1.3.8). Catalysed by L-gulonolactone oxidase: 139319303. Then: Ascorbate <=> L-xylo-Hexulonolactone (R00647). Non-enzymatic. Alternatively: L-Gulono-1,4-lactone + Oxygen <=> Ascorbate + Hydrogen peroxide (R10053, EC 1.1.3.8). Catalysed by L-gulonolactone oxidase: 139319303.

Reaction sequence 2 (genes listed for only part of it)
(1) UDP-glucose <=> UDP-glucuronate. Reaction R00286 (UGDH), as in step 2 of reaction sequence 1.
(2) UDP-glucuronate <=> beta-D-Glucuronoside. Reaction R01383 (139309074), as in step 3 of reaction sequence 1.
(3) beta-D-Glucuronoside => D-Glucuronate. Reaction R01478 (GUSB, KL), as in step 4 of reaction sequence 1.
(4) D-Glucuronate <=> L-Gulonate. Reaction R01481 (AKR1A1), as in step 5 of reaction sequence 1.
(5) L-Gulonate <=> 3-Dehydro-L-gulonate. L-Gulonate + NAD+ <=> 3-Dehydro-L-gulonate + NADH + H+ (R02640, EC 1.1.1.45). Catalysed by L-gulonate 3-dehydrogenase: CRYL1 (139316241).
(6) 3-Dehydro-L-gulonate <=> L-Xylulose. Reaction R01905. No gene is listed for this step.
(7) L-Xylulose <=> Xylitol. Xylitol + NADP+ <=> L-Xylulose + NADPH + H+ (R01904, EC 1.1.1.10). Catalysed by L-xylulose reductase: DCXR (139310502).
(8) Xylitol <=> D-Xylulose. Xylitol + NAD+ <=> D-Xylulose + NADH + H+ (R01896, EC 1.1.1.14). Catalysed by L-iditol 2-dehydrogenase: SORD (139324042).
(9) D-Xylulose <=> D-Xylulose 5-phosphate. Reaction R01639. No gene is listed for this step.

Further reactions
  Xylitol <=> D-Xylose. Xylitol + NADP+ <=> D-Xylose + NADPH + H+ (R01431, EC 1.1.1.21). Catalysed by aldehyde reductase: 139319983.
  D-Ribulose 5-phosphate <=> D-Xylulose 5-phosphate (R01529, EC 5.1.3.1). Catalysed by ribulose-phosphate 3-epimerase: RPE (139309084).
  D-Ribulose <=> D-Ribulose 5-phosphate. ATP + D-Ribulose <=> ADP + D-Ribulose 5-phosphate (R01526, EC 2.7.1.47). Catalysed by D-ribulokinase: FGGY (139314002).
  L-Arabitol <=> L-Arabinose. L-Arabitol + NAD+ <=> L-Arabinose + NADH + H+ (R01758, EC 1.1.1.21). Catalysed by aldehyde reductase: 139319983.
  L-Arabitol <=> L-Arabinose. L-Arabitol + NADP+ <=> L-Arabinose + NADPH + H+ (R01759, EC 1.1.1.21). Catalysed by aldehyde reductase: 139319983.

This pathway is Pentose and glucuronate interconversions - Pituophis catenifer annectens (San Diego gophersnake).
KEGG pathway pcae00040
Class: Metabolism > Carbohydrate metabolism

Modules complete in this genome
  Ascorbate biosynthesis, animals, glucose-1P => ascorbate (M00129)
